Murein Biosynthesis in Caedibacter varicaedens
Subsystem of EMBL GEMs Caedibacter varicaedens, a genome-scale metabolic model of Caedibacter varicaedens. It holds 11 reactions and 7 genes.
The model file names no subsystems; reactions are grouped by the subsystem or pathway that their identifiers have in BiGG, VMH, KEGG or MetaCyc, so a group may be only a fragment of its pathway.

- H2O + Two linked disacharide pentapeptide and tripeptide murein units (uncrosslinked, middle of chain) => D-Alanine + Two linked disacharide tetrapeptide and tripeptide murein units (uncrosslinked, middle of chain) in the periplasm. Murein D,D-carboxypeptidase (murein5p3p) (periplasm) (EC 3.4.16.4), encoded by WP_062139283.1.
- 2 Undecaprenyl-diphospho-N-acetylmuramoyl-(N-acetylglucosamine)-L-ala-D-glu-meso-2,6-diaminopimeloyl-D-ala-D-ala [cytosol] => 2 H+ [cytosol] + 2 Undecaprenyl diphosphate [cytosol] + Two linked disacharide pentapeptide murein units (uncrosslinked, middle of chain) [periplasm]. Murein polymerizing transglycosylase, encoded by WP_062139009.1 or WP_062139044.1 or WP_062141181.1 or WP_082168465.1 or (WP_062141181.1 and WP_082168567.1).
- Two linked disacharide pentapeptide murein units (uncrosslinked, middle of chain) => D-Alanine + Two disacharide linked murein units, pentapeptide crosslinked tetrapeptide (A2pm->D-ala) (middle of chain) in the periplasm. Murein crosslinking transpeptidase 1A:(A2pm->D-ala) (periplasm), encoded by WP_062139044.1 or WP_075262314.1.
- H2O + Two disacharide linked murein units, pentapeptide crosslinked tetrapeptide (A2pm->D-ala) (middle of chain) => D-Alanine + Two disacharide linked murein units, tetrapeptide corsslinked tetrapeptide (A2pm->D-ala) (middle of chain) in the periplasm. Murein D,D-carboxypeptidase (murein5px4p) (periplasm) (EC 3.4.16.4), encoded by WP_062139283.1.
- Two linked disacharide pentapeptide murein units (uncrosslinked, middle of chain) => D-Alanyl-D-alanine + Two disacharide linked murein units, pentapeptide corsslinked tripeptide (A2pm->A2pm) (middle of chain) in the periplasm. Murein crosslinking transpeptidase 1B:(A2pm->A2pm) (periplasm), encoded by WP_075262314.1.
- H2O + Two disacharide linked murein units, pentapeptide corsslinked tripeptide (A2pm->A2pm) (middle of chain) => D-Alanyl-D-alanine + Two disacharide linked murein units, tripeptide crosslinked tripeptide (A2pm->A2pm) (middle of chain) in the periplasm. Murein L,D-carboxypeptidase (murein5px3p) (periplasm) (EC 3.4.17.13), no gene assigned.
- H2O + Two linked disacharide pentapeptide murein units (uncrosslinked, middle of chain) => D-Alanine + Two linked disacharide pentapeptide and tetrapeptide murein units (uncrosslinked, middle of chain) in the periplasm. Murein D,D-carboxypeptidase (murein5p5p) (periplasm) (EC 3.4.16.4), encoded by WP_062139283.1.
- H2O + Two linked disacharide pentapeptide and tetrapeptide murein units (uncrosslinked, middle of chain) => D-Alanine + Two linked disacharide tetrapeptide murein units (uncrosslinked, middle of chain) in the periplasm. Murein D,D-carboxypeptidase (murein5p4p) (periplasm) (EC 3.4.16.4), encoded by WP_062139283.1.
- Undecaprenyl-diphospho-N-acetylmuramoyl-(N-acetylglucosamine)-L-ala-D-glu-meso-2,6-diaminopimeloyl-D-ala-D-ala [cytosol] + Two linked disacharide pentapeptide murein units (uncrosslinked, middle of chain) [periplasm] => H+ [cytosol] + Undecaprenyl diphosphate [cytosol] + Three linked disacharide pentapeptide murein units (uncrosslinked, middle of chain) [periplasm]. Murein polymerizing transglycosylase 2 (three linked units), encoded by WP_062141181.1 or (WP_062141181.1 and WP_082168567.1).
- Three linked disacharide pentapeptide murein units (uncrosslinked, middle of chain) => 2 D-Alanine + Three disacharide linked murein units (pentapeptide crosslinked tetrapeptide (A2pm->D-ala) tetrapeptide corsslinked tetrapeptide (A2pm->D-ala)) (middle of chain) in the periplasm. Murein crosslinking transpeptidase 1A:(A2pm->D-ala) (periplasm), encoded by WP_062139044.1 or WP_075262314.1.
- H2O + Three disacharide linked murein units (pentapeptide crosslinked tetrapeptide (A2pm->D-ala) tetrapeptide corsslinked tetrapeptide (A2pm->D-ala)) (middle of chain) => D-Alanine + Three disacharide linked murein units (tetrapeptide crosslinked tetrapeptide (A2pm->D-ala) & tetrapeptide corsslinked tetrapeptide (A2pm->D-ala)) (middle of chain) in the periplasm. Murein D,D-carboxypeptidase (murein5px4px4p) (periplasm) (EC 3.4.16.4), encoded by WP_062139283.1.